Radiomyces spectabilis NRRL 2753 v1.0 (Radspe1)
===============================================

Carbohydrate-active enzymes of this genome, by CAZy family (JGI protein ids).
Taxonomy ID: 64574
Lineage: cellular organisms; Eukaryota; Opisthokonta; Fungi; Fungi incertae sedis; Mucoromycota; Mucoromycotina; Mucoromycetes; Mucorales; Radiomycetaceae; Radiomyces
PMID: 36930540
Glycoside Hydrolases (GH) in 76 proteins; GlycosylTransferases (GT) in 128 proteins; Polysaccharide Lyases (PL) in 2 proteins; Carbohydrate Esterases (CE) in 25 proteins; Auxiliary Activitys (AA) in 16 proteins; Carbohydrate-Binding Modules (CBM) in 33 proteins

GH3
  494050
  490070
  549565
GH5
  577047
  565249
  591038
  594035
  468665
GH8
  618750
GH9
  494693
  551768
  143053
  612894
GH13+GH133
  556521
GH15
  556591
  587477
GH16
  560750
  591875
  573846
  487870
  500961
  606725
  556366
GH17
  573966
  494139
GH18
  567715
  552161
  502840
  588010
  628816
  534237
GH18+CBM19
  601337
  487678
GH18+CBM5+CBM5
  508025
GH20
  502921
  594857
  503386
GH27
  499281
  498871
GH29
  566566
  492200
GH31
  613259
  575039
GH35
  487457
GH36
  493633
  506153
  484372
  418330
GH37
  526569
  648670
  551009
  628809
  572164
GH38
  586460
GH46
  591879
GH47
  117346
  577783
  494034
  502841
  489047
  617792
  592515
GH63
  559421
GH72+CBM43
  516733
  505443
GH81
  184787
GH85
  501470
GH125
  554546
  615183
GHnc
  578115
  504070
  550374
  563932
  24659
GT1
  610878
  594231
  563750
  572128
  634887
  500835
GT2
  550741
  576593
  551250
  300109
  495104
  566254
  574383
  512284
  561035
  557720
  573112
  571793
  549264
  558554
  297621
  585730
  511889
  569067
  581290
  572778
  504700
  498830
  603837
  505153
  606875
  619635
  615590
  644606
GT3
  568310
  506335
GT4
  567764
  555348
  489347
  614398
  572409
GT8
  578989
  492196
GT8+GT64
  78142
GT15
  497197
  583480
  177797
  399264
  399335
  529223
  499806
  562192
  597115
  591288
  540589
  645796
  399287
  499334
GT17
  568389
GT20
  144350
  553310
  587731
  554158
  535186
  489249
  536267
GT21
  557108
GT22
  403769
  595746
  497106
  565528
  499744
GT24
  612491
GT31
  583830
  164275
GT31+GT32
  645008
GT33
  592579
GT34
  613856
  547872
GT35
  556467
  587018
GT39
  628951
  649292
  495490
  595742
  577762
  594279
  349347
GT41
  350770
  193900
GT47
  594957
GT48
  591741
  639694
  632890
GT49
  488413
  595098
  502696
  490637
  617788
  596174
  589461
GT50
  578159
GT57
  596607
  578252
GT58
  584790
GT59
  553631
GT62
  493216
  496296
  574395
  525211
GT64
  592135
GT66
  510092
GT69
  545122
GT71
  490928
  591289
  491544
GT76
  553187
GT77
  562453
  497339
  592283
GT139
  601838
GTnc
  467034
  645753
  564029
  589583
  499097
PL14
  629798
  566193
CE4
  489435
  158362
  494635
  588386
  387093
  551456
  500605
  584541
  499497
  490249
  590257
  554168
  576889
  634051
  528804
  551471
  487665
CE9
  491496
  499401
CEnc
  288069
  570264
  570225
  150919
  644309
CEnc+CBM108
  556310
AA1
  618950
  641529
  534589
  564035
  530163
  595606
AA3
  595278
AA5
  248401
  208400
AA6
  555505
  639306
  612258
  519410
  599654
  555507
  499587
CBM12
  590168
CBM13
  517901
  605353
  578370
  554903
  581484
  563284
  568010
  552503
  572982
  586980
  639688
CBM13+CBM13+CBM13+CBM13
  507095
CBM19
  573301
CBM21
  569880
  588768
  575457
  556010
  615417
CBM48
  575353
  561397
  494068
CBM48+GH13
  566655
CBM50
  556720
  579575
CBM50+CBM50
  224717
  568148